A KEGG organism pathway
Organism: Brassica rapa (field mustard) (Eukaryotes > Plants > Eudicots > Mustard family)
Projected from a reference pathway through KEGG orthologs, so not all of it need apply to this organism.

## Reaction sequence 1
1) beta-D-Glucose 6-phosphate => D-Glucono-1,5-lactone 6-phosphate. beta-D-Glucose 6-phosphate + NADP+ <=> D-Glucono-1,5-lactone 6-phosphate + NADPH + H+ (R02736, EC 1.1.1.363, 1.1.1.49). Catalysed by glucose-6-phosphate 1-dehydrogenase: 103846601, 103836338, 103833691, 103835415, 103875231, 103829082, 103836988, 103856000, 103850195. Alternatively: beta-D-Glucose 6-phosphate + NAD+ <=> D-Glucono-1,5-lactone 6-phosphate + NADH + H+ (R10907, EC 1.1.1.363). Catalysed by glucose-6-phosphate 1-dehydrogenase: 103846601, 103836338, 103833691, 103835415, 103875231, 103829082, 103836988, 103856000, 103850195.
2) D-Glucono-1,5-lactone 6-phosphate => 6-Phospho-D-gluconate. D-Glucono-1,5-lactone 6-phosphate + H2O <=> 6-Phospho-D-gluconate (R02035, EC 3.1.1.31). Catalysed by 6-phosphogluconolactonase: 103848893, 103875228, 103874309, 103874310, 103874311, 103874312, 103837056, 103843039, 103874314.
3) 6-Phospho-D-gluconate => D-Ribulose 5-phosphate. 6-Phospho-D-gluconate + NADP+ <=> D-Ribulose 5-phosphate + CO2 + NADPH + H+ (R01528, EC 1.1.1.44). Catalysed by 6-phosphogluconate dehydrogenase: 103843012, 103838225, 103864104, 103870918. Alternatively: 6-Phospho-D-gluconate + NAD+ <=> D-Ribulose 5-phosphate + CO2 + NADH + H+ (R10221, EC 1.1.1.343). Catalysed by 6-phosphogluconate dehydrogenase: 103843012, 103838225, 103864104, 103870918.
4) D-Ribulose 5-phosphate <=> D-Xylulose 5-phosphate (R01529, EC 5.1.3.1). Catalysed by ribulose-phosphate 3-epimerase: 103847037, 103838288, 103860590.
5) From the product of step 3: D-Ribulose 5-phosphate <=> D-Ribose 5-phosphate. D-Ribose 5-phosphate <=> D-Ribulose 5-phosphate (R01056, EC 5.3.1.6). Catalysed by ribose 5-phosphate isomerase A: 103849145, 103850028, 103832793, 103827896, 103852702, 103827594.
6) D-Ribose 5-phosphate + D-Xylulose 5-phosphate <=> Sedoheptulose 7-phosphate + D-Glyceraldehyde 3-phosphate. Sedoheptulose 7-phosphate + D-Glyceraldehyde 3-phosphate <=> D-Ribose 5-phosphate + D-Xylulose 5-phosphate (R01641, EC 2.2.1.1). Catalysed by transketolase: 103841917, 103862864, 103866871.
7) Sedoheptulose 7-phosphate + D-Glyceraldehyde 3-phosphate <=> D-Erythrose 4-phosphate + D-Fructose 6-phosphate (R08575, EC 2.2.1.2). Catalysed by transaldolase: 103846575, 103872022, 103850867, 103856014.
8) D-Erythrose 4-phosphate + D-Xylulose 5-phosphate <=> D-Fructose 6-phosphate + D-Glyceraldehyde 3-phosphate. D-Fructose 6-phosphate + D-Glyceraldehyde 3-phosphate <=> D-Erythrose 4-phosphate + D-Xylulose 5-phosphate (R01067, EC 2.2.1.1). Catalysed by transketolase: 103841917, 103862864, 103866871.
9) D-Fructose 6-phosphate <=> alpha-D-Glucose 6-phosphate. alpha-D-Glucose 6-phosphate <=> D-Fructose 6-phosphate (R13199, EC 5.3.1.9). Catalysed by glucose-6-phosphate isomerase: 103862344, 103839286, 103861499.
10) alpha-D-Glucose 6-phosphate <=> beta-D-Glucose 6-phosphate (R02739, EC 5.3.1.9). Catalysed by glucose-6-phosphate isomerase: 103862344, 103839286, 103861499.

## Further reactions
- D-Fructose 6-phosphate => D-Fructose 1,6-bisphosphate. ATP + D-Fructose 6-phosphate <=> ADP + D-Fructose 1,6-bisphosphate (R00756, EC 2.7.1.11). Catalysed by 6-phosphofructokinase 1: 103866006, 103850396, 103853791, 103845096, 103837888, 103851815, 103827616, 103835074, 103856808, 103868514, 103860608, 117133897.
- D-Fructose 1,6-bisphosphate <=> D-Glyceraldehyde 3-phosphate. D-Fructose 1,6-bisphosphate <=> Glycerone phosphate + D-Glyceraldehyde 3-phosphate (R01068, EC 4.1.2.13). Catalysed by fructose-bisphosphate aldolase, class I: 103866271, 103866289, 103847368, 103828073, 103832773, 103835152, 103841225, 103842537, 103864267, 103850273, 103865548, 103872153.
- D-Ribose 5-phosphate <=> 5-Phospho-alpha-D-ribose 1-diphosphate. ATP + D-Ribose 5-phosphate <=> AMP + 5-Phospho-alpha-D-ribose 1-diphosphate (R01049, EC 2.7.6.1). Catalysed by ribose-phosphate pyrophosphokinase: 103867363, 103840164, 103866145.
- D-Glyceraldehyde 3-phosphate => 3-Phospho-D-glycerate. D-Glyceraldehyde 3-phosphate + NADP+ + H2O <=> 3-Phospho-D-glycerate + NADPH + H+ (R01058, EC 1.2.1.9). Catalysed by glyceraldehyde-3-phosphate dehydrogenase (NADP+): 103842267, 103864532.
- D-Fructose 6-phosphate <=> D-Fructose 1,6-bisphosphate. Diphosphate + D-Fructose 6-phosphate <=> Orthophosphate + D-Fructose 1,6-bisphosphate (R00764, EC 2.7.1.90). Catalysed by diphosphate-dependent phosphofructokinase: 103832118, 103872038, 103839851, 103872883.
- D-Fructose 1,6-bisphosphate => D-Fructose 6-phosphate. D-Fructose 1,6-bisphosphate + H2O <=> D-Fructose 6-phosphate + Orthophosphate (R00762, EC 3.1.3.11). Catalysed by fructose-1,6-bisphosphatase I: 103873862, 103841316, 103833143, 103867569, 103863263.
- alpha-D-Glucose 6-phosphate <=> beta-D-Fructose 6-phosphate (R02740, EC 5.3.1.9). Catalysed by glucose-6-phosphate isomerase: 103862344, 103839286, 103861499.
- D-Gluconic acid => 6-Phospho-D-gluconate. ATP + D-Gluconic acid <=> ADP + 6-Phospho-D-gluconate (R01737, EC 2.7.1.12). Catalysed by gluconokinase: LOC103837784 (103837784).
- D-Ribose <=> D-Ribose 5-phosphate. ATP + D-Ribose <=> ADP + D-Ribose 5-phosphate (R01051, EC 2.7.1.15). Catalysed by ribokinase: 103872503.
- alpha-D-Ribose 1-phosphate <=> D-Ribose 5-phosphate (R01057, EC 5.4.2.2). Catalysed by phosphoglucomutase: LOC103832797 (103832797), LOC103840790 (103840790), LOC103835677 (103835677).
- Deoxyribose <=> 2-Deoxy-D-ribose 5-phosphate. 2-Deoxy-D-ribose 5-phosphate + ADP <=> Deoxyribose + ATP (R02750, EC 2.7.1.15). Catalysed by ribokinase: 103872503.

This pathway is Pentose phosphate pathway - Brassica rapa (field mustard).
KEGG pathway brp00030
Class: Metabolism > Carbohydrate metabolism

## Modules complete in this genome
- Pentose phosphate pathway (Pentose phosphate cycle) (M00004)
- PRPP biosynthesis, ribose-5P => PRPP (M00005)
- Pentose phosphate pathway, oxidative phase, glucose-6P => ribulose-5P (M00006)
- Pentose phosphate pathway, non-oxidative phase, fructose-6P => ribose-5P (M00007)
